UMP biosynthesis via salvage pathway in Bhargavaea cecembensis DSE10

Class: Pyrimidine metabolism. Proteins placed by automatic annotation (unreviewed entries).

Sub-pathway: UMP from uracil
Step 1 of 1: uracil phosphoribosyltransferase (EC 2.4.2.9). Genes: upp (C772_00215, M7NL78)
  UMP + diphosphate = 5-phospho-alpha-D-ribose 1-diphosphate + uracil [RHEA:13017]

Sub-pathway: UMP from uridine
Step 1 of 1: uridine/cytidine kinase (EC 2.7.1.48). Genes: udk (C772_02134, M7NBC6)
  cytidine + ATP = CMP + ADP + H(+) [RHEA:24674]
  uridine + ATP = UMP + ADP + H(+) [RHEA:16825]
